Pathway: Carbapenem biosynthesis - Streptomyces lunaelactis
KEGG pathway slk00332
Organism: Streptomyces lunaelactis (Prokaryotes > Bacteria > Actinomycetota > Streptomyces)
The steps and any description are KEGG's general ones. This genome's genes are matched to them by orthology.
Class: Metabolism > Biosynthesis of other secondary metabolites

Reactions
- L-Glutamate => L-Glutamyl 5-phosphate. ATP + L-Glutamate <=> ADP + L-Glutamyl 5-phosphate (R00239, EC 2.7.2.11). Catalysed by glutamate 5-kinase: SLUN_13115.
- L-Glutamyl 5-phosphate => L-Glutamate 5-semialdehyde. L-Glutamate 5-semialdehyde + Orthophosphate + NADP+ <=> L-Glutamyl 5-phosphate + NADPH + H+ (R03313, EC 1.2.1.41). Catalysed by glutamate-5-semialdehyde dehydrogenase: SLUN_13105.
